Organism: Pseudomonas protegens Pf-5. Proteins placed by automatic annotation (unreviewed entries).

Sub-pathway: CDP-diacylglycerol from sn-glycerol 3-phosphate
Step 2 of 3: 1-acylglycerol-3-phosphate O-acyltransferase (EC 2.3.1.51). Genes: PFL_1839 (Q4KFM4)
  a 1-acyl-sn-glycero-3-phosphate + an acyl-CoA = a 1,2-diacyl-sn-glycero-3-phosphate + CoA [RHEA:19709]
Step 3 of 3: phosphatidate cytidylyltransferase (EC 2.7.7.41). Genes: cdsA_1 (PFL_1181, Q4KHH1)
  a 1,2-diacyl-sn-glycero-3-phosphate + CTP + H(+) = a CDP-1,2-diacyl-sn-glycerol + diphosphate [RHEA:16229]

Pathway: CDP-diacylglycerol biosynthesis (phospholipid metabolism) in Pseudomonas protegens Pf-5.
